Phytohormone action > strigolactone > biosynthesis > carotenoid isomerase (DWARF27)
Triticum aestivum, MapMan bin assignment (PLAZA 5.0)

Identifier: 11.9.1.1
Parent bin: Phytohormone action > strigolactone > biosynthesis

Genes assigned to this bin (3):
- LOC123157236 (beta-carotene isomerase D27, chloroplastic)
- LOC123148636 (beta-carotene isomerase D27, chloroplastic)
- LOC123164721 (beta-carotene isomerase D27, chloroplastic)
